Amino acid metabolism > biosynthesis > glutamate family > glutamate-derived amino acids > ornithine
Cucumis sativus L., MapMan bin assignment (PLAZA 5.0)

Identifier: 4.1.1.1.1
Parent bin: Amino acid metabolism > biosynthesis > glutamate family > glutamate-derived amino acids
Child terms with annotated genes: Amino acid metabolism > biosynthesis > glutamate family > glutamate-derived amino acids > ornithine > N-acetylglutamate synthase (1); Amino acid metabolism > biosynthesis > glutamate family > glutamate-derived amino acids > ornithine > N-acetylglutamate kinase (1); Amino acid metabolism > biosynthesis > glutamate family > glutamate-derived amino acids > ornithine > N-acetylglutamate-5-phosphate reductase (1); Amino acid metabolism > biosynthesis > glutamate family > glutamate-derived amino acids > ornithine > N2-acetylornithine aminotransferase (1); Amino acid metabolism > biosynthesis > glutamate family > glutamate-derived amino acids > ornithine > N2-acetylornithine:glutamate acetyltransferase (1); Amino acid metabolism > biosynthesis > glutamate family > glutamate-derived amino acids > ornithine > N2-acetylornithine deacetylase (2)

Amino acid metabolism > biosynthesis > glutamate family > glutamate-derived amino acids > ornithine > N-acetylglutamate synthase (1):
CsaV3_6G044190

Amino acid metabolism > biosynthesis > glutamate family > glutamate-derived amino acids > ornithine > N-acetylglutamate kinase (1):
CsaV3_2G031570

Amino acid metabolism > biosynthesis > glutamate family > glutamate-derived amino acids > ornithine > N-acetylglutamate-5-phosphate reductase (1):
CsaV3_2G014210

Amino acid metabolism > biosynthesis > glutamate family > glutamate-derived amino acids > ornithine > N2-acetylornithine aminotransferase (1):
CsaV3_7G032040

Amino acid metabolism > biosynthesis > glutamate family > glutamate-derived amino acids > ornithine > N2-acetylornithine:glutamate acetyltransferase (1):
CsaV3_3G035070

Amino acid metabolism > biosynthesis > glutamate family > glutamate-derived amino acids > ornithine > N2-acetylornithine deacetylase (2):
CsaV3_3G049280, CsaV3_3G049270
